Protein biosynthesis > ribosome biogenesis > large ribosomal subunit (LSU) > LSU proteome > component RPL10
Medicago truncatula, MapMan bin assignment (PLAZA 5.0)

Identifier: 17.1.2.1.9
Parent bin: Protein biosynthesis > ribosome biogenesis > large ribosomal subunit (LSU) > LSU proteome

Genes assigned to this bin (3):
- Medtr2g090910
- Medtr3g094230
- Medtr3g062600
